A KEGG organism pathway
Organism: Burkholderia dolosa (Prokaryotes > Bacteria > Betaproteobacteria > Burkholderia)
The steps and any description are KEGG's general ones. This genome's genes are matched to them by orthology.

## Reactions
  UDP-glucose <=> UDP-glucuronate. UDP-glucose + H2O + 2 NAD+ <=> UDP-glucuronate + 2 NADH + 2 H+ (R00286, EC 1.1.1.22). Catalysed by UDPglucose 6-dehydrogenase: AK34_2124, AK34_4590.
  D-Xylulose <=> D-Xylulose 5-phosphate. ATP + D-Xylulose <=> ADP + D-Xylulose 5-phosphate (R01639, EC 2.7.1.17). Catalysed by xylulokinase: AK34_484, xylB (AK34_503), xylB (AK34_5071).
  Pectate => Digalacturonate. Pectate + H2O <=> Digalacturonate + Pectate (R02360, EC 3.2.1.15). Catalysed by polygalacturonase: pglA (AK34_5424).
  D-Glucose 1-phosphate => UDP-glucose. UTP + D-Glucose 1-phosphate <=> Diphosphate + UDP-glucose (R00289, EC 2.7.7.9). Catalysed by UTP--glucose-1-phosphate uridylyltransferase: galU (AK34_1732), galU (AK34_4453).
  D-Mannonate <=> 2-Dehydro-3-deoxy-D-gluconate. D-Mannonate <=> 2-Dehydro-3-deoxy-D-gluconate + H2O (R05606, EC 4.2.1.8). Catalysed by mannonate dehydratase: uxuA (AK34_3915).
  D-Tagaturonate => D-Altronate. D-Altronate + NAD+ <=> D-Tagaturonate + NADH + H+ (R02555, EC 1.1.1.58). Catalysed by tagaturonate reductase: AK34_5055.
  D-Xylose => D-Xylonolactone. D-Xylose + NAD+ <=> D-Xylonolactone + NADH + H+ (R01429, EC 1.1.1.175). Catalysed by D-xylose 1-dehydrogenase: AK34_2521.
  D-Xylonate <=> 2-Dehydro-3-deoxy-D-xylonate. D-Xylonate <=> 2-Dehydro-3-deoxy-D-xylonate + H2O (R02429, EC 4.2.1.82). Catalysed by xylonate dehydratase: AK34_3895.
  2,5-Dioxopentanoate => 2-Oxoglutarate. 2,5-Dioxopentanoate + NADP+ + H2O <=> 2-Oxoglutarate + NADPH + H+ (R00264, EC 1.2.1.26). Catalysed by 2,5-dioxopentanoate dehydrogenase: AK34_3310, AK34_4216.
  D-Xylose <=> D-Xylulose (R01432, EC 5.3.1.5). Catalysed by xylose isomerase: xylA (AK34_5072).
  Pectate => D-Galacturonate. Pectate + H2O <=> D-Galacturonate + Pectate (R01982, EC 3.2.1.15). Catalysed by polygalacturonase: pglA.
  D-Ribulose 5-phosphate <=> D-Xylulose 5-phosphate (R01529, EC 5.1.3.1). Catalysed by ribulose-phosphate 3-epimerase: rpe (AK34_2612).
  D-Ribulose <=> D-Ribulose 5-phosphate. ATP + D-Ribulose <=> ADP + D-Ribulose 5-phosphate (R01526, EC 2.7.1.16). Catalysed by ribulokinase: AK34_3679.
  D-Ribulose 1-phosphate <=> Glycerone phosphate + Glycolaldehyde (R12696, EC 4.1.2.17). Catalysed by L-fuculose-phosphate aldolase: AK34_5034.
  L-Ribulose <=> L-Ribulose 5-phosphate. ATP + L-Ribulose <=> ADP + L-Ribulose 5-phosphate (R02439, EC 2.7.1.16). Catalysed by ribulokinase: AK34_3679.
  D-Arabitol <=> D-Xylulose. D-Arabitol + NAD+ <=> D-Xylulose + NADH + H+ (R05604, EC 1.1.1.11). Catalysed by D-arabinitol 4-dehydrogenase: AK34_504.

The pathway described above: Pentose and glucuronate interconversions - Burkholderia dolosa
KEGG pathway bdl00040
Class: Metabolism > Carbohydrate metabolism
